Endocytosis - Leucoraja erinaceus (little skate)
KEGG pathway leri04144
Organism: Leucoraja erinaceus (little skate) (Eukaryotes > Animals > other Vertebrates > Cartilaginous fishes)
Projected from a reference pathway through KEGG orthologs, so not all of it need apply to this organism.
Class: Cellular Processes > Transport and catabolism

Endocytosis is a mechanism for cells to remove ligands, nutrients, and plasma membrane (PM) proteins, and lipids from the cell surface, bringing them into the cell interior. Transmembrane proteins entering through clathrin-dependent endocytosis (CDE) have sequences in their cytoplasmic domains that bind to the APs (adaptor-related protein complexes) and enable their rapid removal from the PM. In addition to APs and clathrin, there are numerous accessory proteins including dynamin. Depending on the various proteins that enter the endosome membrane, these cargoes are sorted to distinct destinations. Some cargoes, such as nutrient receptors, are recycled back to the PM. Ubiquitylated membrane proteins, such as activated growth-factor receptors, are sorted into intraluminal vesicles and eventually end up in the lysosome lumen via multivesicular endosomes (MVEs). There are distinct mechanisms of clathrin-independent endocytosis (CIE) depending upon the cargo and the cell type.

Interactions and regulation (reference wiring, genes placed by orthology)
Key: -> activation, -| inhibition, => induced expression, =| repressed expression, --- binding, -+- dissociation, ..> indirect effect, -/- lost interaction, ... state change.
tgfbr1b/tgfbr2l/129706431 [TGFBR2] phosphorylates smad2/smad3b
the complex of sh3kbp1 + sh3gl3a group (sh3gl3a, 129695429 [SH3GL], 129711290 [SH3GL], 129700721 [SH3GLB1], 129712037 [SH3GLB2]) + cbl/cblb --- egfra group (egfra, pdgfra, igf1ra, si:ch211-167j9.5, 129704011 [FGFR2], 129707757 [FGFR3], 129701606 [FGFR4])
the complex of epn2/129713795 [EPN]/129708358 [EPN] + eps15l1a/eps15 --- egfra group
the complex of cltcl1 group (cltcl1, 129702089 [CLTA], 129701697 [CLTB], 129710450 [CLTC]) + ap2b1 group (ap2b1, ap2s1, 129713896 [AP2A], 129705914 [AP2A], 129703399 [AP2M1]) --- 129714078 [EHD2]
cbl group (cbl, cblb, nedd4l, mdm2, traf6, rnf41, smurf1, smurf2, 129712649 [NEDD4], 129707300 [ITCH], 129696142 [WWP1]) ubiquitinates egfra group
the complex of ldlrap1b/si:dkey-71h2.2/si:dkey-19b23.8 + 129695272 [DAB2] --- ldlra
The complex of grk1a group (grk1a, grk3, 129713318 [GRK4_5_6], 129695387 [GRK4_5_6], 129704020 [GRK4_5_6]) + 129703547 [ARRB]/129715107 [ARRB]/129715978 [ARRB] phosphorylates 129710841 [CCR5] group (129710841 [CCR5], 129693584 [CXCR2], 129693585 [CXCR2], 129693587 [CXCR2], 129693588 [CXCR2], 129716047 [CXCR2], 129716066 [CXCR2], 129716067 [CXCR2], 129699042 [CXCR4])
129709875 [RHOA]/129704725 [RHOA] --- 129713932 [IL2RB]/129702355 [IL2RG]
129707364 [SRC] phosphorylates cav1 group (cav1, cav2, cav4a, cav3, 129716106 [CAV3])
129713397 [RAB11FIP1_2_5]/129704063 [RAB11FIP1_2_5] --- rab11a/129711023 [RAB11B]/129711024 [RAB11B]
129713679 [CHMP5]/129713685 [CHMP5] --- 129711555 [VPS4]/129715074 [VPS4]
129711555 [VPS4]/129715074 [VPS4] --- vta1
chmp7 --- chmp4ba/129696376 [CHMP4C]
chmp4ba/129696376 [CHMP4C] --- pdcd6ip
chmp1a/chmp1b --- the complex of 129711555 [VPS4]/129715074 [VPS4] + vta1; chmp2a/129702931 [CHMP2B]
hgs --- stam2/129707725 [STAM]
mvb12a/129711847 [FAM125] --- pdcd6ip

Genes
129699506: ADP-ribosylation factor 6-like [K07941]
arf6b (129700518): ADP-ribosylation factor 6b [K07941]
129714258: ADP-ribosylation factor 6-like [K07941]
129695518: phosphatidylinositol 4-phosphate 5-kinase type-1 beta-like isoform X1 [K00889; EC 2.7.1.68]
129710964: phosphatidylinositol 4-phosphate 5-kinase type-1 gamma-like isoform X1 [K00889; EC 2.7.1.68]
129694519: putative PIP5K1A and PSMD4-like protein [K00889; EC 2.7.1.68]
pip5kl1 (129712036): phosphatidylinositol 4-phosphate 5-kinase-like protein 1 [K13712; EC 2.7.1.68]
129703416: phospholipase D1-like isoform X1 [K01115; EC 3.1.4.4]
129711798: dynamin-1 [K01528; EC 3.6.5.5]
dnm3a (129701183): dynamin 3a isoform X1 [K01528; EC 3.6.5.5]
dnm2a (129714571): dynamin-3 isoform X1 [K23484; EC 3.6.5.5]
129702089: clathrin light chain A-like isoform X1 [K04644]
129701697: clathrin light chain B-like [K04645]
cltcl1 (129709218): clathrin heavy chain 1 isoform X1 [K04646]
129710450: clathrin heavy chain 1-like [K04646]
129713896: AP-2 complex subunit alpha-2 isoform X1 [K11824]
129705914: AP-2 complex subunit alpha-2-like isoform X1 [K11824]
ap2b1 (129710699): AP-2 complex subunit beta [K11825]
129703399: AP-2 complex subunit mu [K11826]
ap2s1 (129714161): AP-2 complex subunit sigma [K11827]
129714078: EH domain-containing protein 2-like [K12469]
tgfbr1b (129696581): TGF-beta receptor type-1b [K04674; EC 2.7.11.30]
tgfbr2l (129698608): LOW QUALITY PROTEIN: TGF-beta receptor type-2 [K04388; EC 2.7.11.30]
129706431: TGF-beta receptor type-2-like [K04388; EC 2.7.11.30]
129694468: zinc finger FYVE domain-containing protein 16-like isoform X1 [K04679]
129700930: zinc finger FYVE domain-containing protein 9-like [K04679]
129709515: uncharacterized protein LOC129709515 [K10054; EC 2.3.2.-]
129709516: protein PML-like isoform X1 [K10054; EC 2.3.2.-]
smad2 (129711150): mothers against decapentaplegic homolog 2 isoform X1 [K04500]
smad3b (129712736): mothers against decapentaplegic homolog 3b [K23605]
129703238: transferrin receptor protein 1-like [K06503]
egfra (129710134): epidermal growth factor receptor isoform X1 [K04361; EC 2.7.10.1]
pdgfra (129697462): platelet-derived growth factor receptor alpha [K04363; EC 2.7.10.1]
si:ch211-167j9.5 (129710634): tyrosine kinase receptor Cad96Ca isoform X1 [K05093; EC 2.7.10.1]
129704011: fibroblast growth factor receptor 2-like isoform X1 [K05093; EC 2.7.10.1]
129707757: LOW QUALITY PROTEIN: fibroblast growth factor receptor 3-like [K05094; EC 2.7.10.1]
129701606: fibroblast growth factor receptor 4-like [K05095; EC 2.7.10.1]
igf1ra (129713499): insulin-like growth factor 1a receptor [K05087; EC 2.7.10.1]
cbl (129712286): E3 ubiquitin-protein ligase CBL isoform X1 [K04707; EC 2.3.2.27]
cblb (129702578): E3 ubiquitin-protein ligase CBL-B-B [K22517; EC 2.3.2.27]
sh3kbp1 (129702862): SH3 domain-containing kinase-binding protein 1 isoform X1 [K12470]
129695429: endophilin-A1-like [K11247]
129711290: endophilin-A2-like [K11247]
sh3gl3a (129712531): endophilin-A3a [K11247]
129700721: endophilin-B1-like isoform X1 [K11248]
129712037: endophilin-B2-like isoform X1 [K21269]
129696197: amphiphysin-like isoform X1 [K12562]
bin1a (129699113): myc box-dependent-interacting protein 1 isoform X1 [K12562]
129713795: epsin-2-like isoform X1 [K12471]
epn2 (129706982): epsin-2 [K12471]
129708358: epsin-3-like isoform X1 [K12471]
eps15l1a (129711231): epidermal growth factor receptor substrate 15-like 1 isoform X1 [K12472]
eps15 (129700939): epidermal growth factor receptor substrate 15 isoform X1 [K12472]
129698414: spartin-like [K19366]
129712649: E3 ubiquitin-protein ligase NEDD4-like isoform X1 [K10591; EC 2.3.2.26]
nedd4l (129715166): E3 ubiquitin-protein ligase NEDD4-like isoform X1 [K13305; EC 2.3.2.26]
mdm2 (129706415): E3 ubiquitin-protein ligase Mdm2 [K06643; EC 2.3.2.27]
traf6 (129705871): TNF receptor-associated factor 6 isoform X1 [K03175; EC 2.3.2.27]
rnf41 (129714742): E3 ubiquitin-protein ligase NRDP1 [K11981; EC 2.3.2.27]
129707300: E3 ubiquitin-protein ligase Itchy-like [K05632; EC 2.3.2.26]
smurf1 (129706662): E3 ubiquitin-protein ligase SMURF1 isoform X1 [K04678; EC 2.3.2.26]
smurf2 (129708174): E3 ubiquitin-protein ligase SMURF2 [K04678; EC 2.3.2.26]
129696142: NEDD4-like E3 ubiquitin-protein ligase WWP1 isoform X1 [K05633; EC 2.3.2.26]
ldlra (129714498): low density lipoprotein receptor a isoform X1 [K12473]
ldlrap1b (129709764): low density lipoprotein receptor adapter protein 1b isoform X1 [K12474]
si:dkey-71h2.2 (129697212): low density lipoprotein receptor adapter protein 1-B isoform X1 [K12474]
si:dkey-19b23.8 (129694254): low density lipoprotein receptor adapter protein 1-A [K12474]
129695272: LOW QUALITY PROTEIN: disabled homolog 2-like [K12475]
129710841: LOW QUALITY PROTEIN: C-C chemokine receptor type 4-like [K04180]
129693584: C-X-C chemokine receptor type 2-like [K05050]
129693585: C-X-C chemokine receptor type 2-like [K05050]
129693587: C-X-C chemokine receptor type 2-like [K05050]
129693588: C-X-C chemokine receptor type 2-like [K05050]
129716047: C-X-C chemokine receptor type 2-like [K05050]
129716066: C-X-C chemokine receptor type 2-like [K05050]
129716067: C-X-C chemokine receptor type 2-like [K05050]
129699042: C-X-C chemokine receptor type 4-like [K04189]
grk1a (129702756): rhodopsin kinase GRK1 [K00909; EC 2.7.11.14]
grk3 (129709472): beta-adrenergic receptor kinase 2 [K00910; EC 2.7.11.15]
129713318: G protein-coupled receptor kinase 5-like [K08291; EC 2.7.11.16]
129695387: G protein-coupled receptor kinase 6-like isoform X1 [K08291; EC 2.7.11.16]
129704020: G protein-coupled receptor kinase 5-like [K08291; EC 2.7.11.16]
129703547: beta-arrestin [K04439]
129715107: beta-arrestin [K04439]
129715978: beta-arrestin [K04439]
129706188: actin nucleation-promoting factor WASL-like [K23612]
129699242: actin-related protein 2-A [K17260]
actr3 (129699024): actin-related protein 3 [K18584]
actr3b (129714500): actin-related protein 3B isoform X1 [K18584]
arpc1b (129706656): actin-related protein 2/3 complex subunit 1B [K05757]
129706657: actin-related protein 2/3 complex subunit 1A-B isoform X1 [K05757]
arpc2 (129716052): actin-related protein 2/3 complex subunit 2 [K05758]
arpc3 (129709412): actin-related protein 2/3 complex subunit 3 [K05756]
129704798: actin-related protein 2/3 complex subunit 4 isoform X1 [K05755]
arpc5lb (129711862): actin related protein 2/3 complex, subunit 5-like, b [K05754]
129701125: actin-related protein 2/3 complex subunit 5-like [K05754]
wipf2b (129710167): WAS/WASL-interacting protein family member 2b isoform X1 [K19475]
129698734: WAS/WASL-interacting protein family member 1-like [K19475]
129695204: heat shock cognate 71 kDa protein-like [K03283]
129695205: heat shock cognate 71 kDa protein-like [K03283]
129695206: heat shock cognate 71 kDa protein-like [K03283]
129695207: heat shock cognate 71 kDa protein-like [K03283]
129695208: heat shock cognate 71 kDa protein-like [K03283]
129695210: heat shock cognate 71 kDa protein-like [K03283]
129700076: heat shock cognate 71 kDa protein-like [K03283]
129712322: heat shock cognate 71 kDa protein [K03283]
129712323: heat shock cognate 71 kDa protein-like [K03283]
dnajc6 (129701093): putative tyrosine-protein phosphatase auxilin isoform X1 [K09526]
washc4 (129707619): WASH complex subunit 4 [K18465]
washc5 (129696698): WASH complex subunit 5 [K18464]
washc2c (129713041): WASH complex subunit 2 isoform X1 [K18462]
wash1 (129706089): WASH complex subunit 1 [K18461]
washc3 (129706323): WASH complex subunit 3 [K18463]
129706510: F-actin-capping protein subunit alpha-2 [K10364]
129704546: F-actin-capping protein subunit alpha-2-like [K10364]
129708589: F-actin-capping protein subunit alpha-2-like [K10364]
capzb (129711513): F-actin-capping protein subunit beta isoform X1 [K10365]
vps29 (129709420): vacuolar protein sorting-associated protein 29 [K18467]
vps26a (129704288): vacuolar protein sorting-associated protein 26A isoform X1 [K18466]
129712310: vacuolar protein sorting-associated protein 26B-like [K18466]
vps35 (129705000): vacuolar protein sorting-associated protein 35 [K18468]
129702361: sorting nexin-12 isoform X1 [K17918]
snx3 (129696893): sorting nexin-3 [K17918]
usp8 (129712679): ubiquitin carboxyl-terminal hydrolase 8 isoform X1 [K11839; EC 3.4.19.12]
129713144: STAM-binding protein-like isoform X1 [K11866; EC 3.4.19.12]
rab7a (129704668): ras-related protein Rab-7a [K07897; EC 3.6.5.2]
hgs (129708195): hepatocyte growth factor-regulated tyrosine kinase substrate [K12182]
stam2 (129699125): signal transducing adapter molecule 2 [K04705]
129707725: signal transducing adapter molecule 1-like isoform X1 [K04705]
tsg101a (129705805): tumor susceptibility 101a [K12183]
129711847: multivesicular body subunit 12B-like isoform X1 [K12186]
mvb12a (129714448): multivesicular body subunit 12A [K12186]
vps28 (129705657): vacuolar protein sorting-associated protein 28 homolog isoform X1 [K12184]
vps37ba (129709373): VPS37B subunit of ESCRT-I a [K12185]
vps37a (129697169): vacuolar protein sorting-associated protein 37A [K12185]
vps37d (129710753): vacuolar protein sorting-associated protein 37D [K12185]
snf8 (129710116): vacuolar-sorting protein SNF8 [K12188]
vps36 (129698366): vacuolar protein-sorting-associated protein 36 [K12190]
vps25 (129710266): vacuolar protein-sorting-associated protein 25 [K12189]
chmp6b (129708214): charged multivesicular body protein 6 [K12195]
chmp4ba (129707333): charged multivesicular body protein 4b isoform X1 [K12194]
129696376: charged multivesicular body protein 4b-like isoform X1 [K24782]
129705418: charged multivesicular body protein 3-like isoform X1 [K12193]
chmp2a (129714010): charged multivesicular body protein 2a [K12191]
129702931: charged multivesicular body protein 2b-like [K12192]
chmp7 (129713147): LOW QUALITY PROTEIN: charged multivesicular body protein 7 [K15053]
129711555: vacuolar protein sorting-associated protein 4B-like [K12196]
129715074: vacuolar protein sorting-associated protein 4A [K12196]
vta1 (129699414): vacuolar protein sorting-associated protein VTA1 homolog [K12199]
chmp1a (129705395): charged multivesicular body protein 1a [K12197]
chmp1b (129702383): charged multivesicular body protein 1b [K12197]
129713679: charged multivesicular body protein 5 [K12198]
129713685: charged multivesicular body protein 5 [K12198]
ist1 (129705425): IST1 homolog isoform X1 [K19476]
pdcd6ip (129696180): programmed cell death 6-interacting protein isoform X1 [K12200]
spg21 (129712519): maspardin isoform X1 [K19367]
igf2r (129699544): LOW QUALITY PROTEIN: cation-independent mannose-6-phosphate receptor [K06564]
snx2 (129695803): sorting nexin-2 [K17917]
129713645: LOW QUALITY PROTEIN: sorting nexin-1-like [K17917]
snx5 (129699524): sorting nexin-5 isoform X1 [K17920]
snx6 (129700253): sorting nexin-6 isoform X1 [K17920]
129693657: sorting nexin-32-like [K17920]
129707364: proto-oncogene tyrosine-protein kinase Src-like isoform X1 [K05704; EC 2.7.10.2]
kras (129705671): GTPase KRas [K02833]
129713932: interleukin-2 receptor subunit beta-like [K05069]
129702355: cytokine receptor common subunit gamma-like [K05070]
129709875: ras-like GTP-binding protein RHO [K04513]
129704725: transforming protein RhoA [K04513]
129693670: MHC class I antigen [K06751]
129693831: MHC class I antigen [K06751]
129694076: MHC class I antigen [K06751]
129715938: MHC class I antigen [K06751]
129715939: MHC class I antigen [K06751]
129716033: MHC class I antigen [K06751]
129694771: folate receptor alpha-like [K13649]
129694772: LOW QUALITY PROTEIN: folate receptor alpha-like [K13649]
129700901: riboflavin-binding protein-like [K13649]
129714330: riboflavin-binding protein-like [K13649]
cav1 (129706512): caveolin-1 [K06278]
cav2 (129706513): caveolin-2 [K12958]
cav4a (129704563): caveolin-2 [K12958]
cav3 (129704562): caveolin-3 [K12959]
129716106: caveolin-3-like [K12959]
129697555: EH domain-containing protein 3 [K12476]
129700503: EH domain-containing protein 3-like [K12477]
eea1 (129707656): early endosome antigen 1 [K12478]
rab5aa (129709834): RAB5A, member RAS oncogene family, a isoform X1 [K07887]
rab5b (129698563): ras-related protein Rab-5B [K07888]
129714679: ras-related protein Rab-5B isoform X1 [K07888]
rab5c (129710204): ras-related protein Rab-5C [K07889]
rabep1 (129710664): rab GTPase-binding effector protein 1 isoform X1 [K12480]
rufy1 (129701730): RUN and FYVE domain-containing protein 1 [K12482]
rufy2 (129704282): RUN and FYVE domain-containing protein 2 isoform X1 [K12482]
snx4 (129698609): sorting nexin-4 [K17919]
129696241: ras-related protein Rab-31-like [K07891]
rab22a (129707202): ras-related protein Rab-22A isoform X1 [K07891]
rab10 (129697173): ras-related protein Rab-10 [K07903]
129711299: LOW QUALITY PROTEIN: ras-related protein Rab-8A-like [K07901]
rab35b (129709549): ras-related protein Rab-35b [K07876]
rab11a (129712697): ras-related protein Rab-11A [K07904]
129711023: ras-related protein Rab-11B [K07905]
129711024: ras-related protein Rab-11B-like isoform X1 [K07905]
129713397: rab11 family-interacting protein 1-like [K12484]
129704063: rab11 family-interacting protein 2 [K12484]
zfyve27 (129704164): protrudin isoform X1 [K19368]
129699067: kinesin heavy chain [K10396; EC 5.6.1.3]
129715239: kinesin-1 heavy chain [K10396; EC 5.6.1.3]
rab11fip3 (129706874): rab11 family-interacting protein 3 isoform X1 [K12485]
129708495: LOW QUALITY PROTEIN: rab11 family-interacting protein 4-like [K12485]
129715327: partitioning defective 3 homolog isoform X1 [K04237]
pard6a (129705081): LOW QUALITY PROTEIN: partitioning defective 6 homolog alpha [K06093]
pard6b (129707441): partitioning defective 6 homolog beta [K06093]
pard6gb (129708562): par-6 family cell polarity regulator gamma b [K06093]
129711774: protein kinase C zeta type isoform X1 [K18952; EC 2.7.11.13]
prkci (129703390): protein kinase C iota type [K06069; EC 2.7.11.13]
cdc42 (129711436): cell division control protein 42 homolog isoform X1 [K04393]
smap2 (129709639): stromal membrane-associated protein 2 isoform X1 [K12486]
129696922: LOW QUALITY PROTEIN: stromal membrane-associated protein 1-like [K12486]
git1 (129710877): ARF GTPase-activating protein GIT1 isoform X1 [K05737]
git2a (129709179): ARF GTPase-activating protein GIT2a isoform X1 [K12487]
129709853: arf-GAP with SH3 domain, ANK repeat and PH domain-containing protein 2-like [K12488]
129696711: arf-GAP with SH3 domain, ANK repeat and PH domain-containing protein 1-like isoform X1 [K12488]
asap2a (129697072): arf-GAP with SH3 domain, ANK repeat and PH domain-containing protein 2a isoform X1 [K12488]
unm_sa1614 (129707330): arf-GAP with SH3 domain, ANK repeat and PH domain-containing protein 1 isoform X1 [K12488]
129703610: arf-GAP with coiled-coil, ANK repeat and PH domain-containing protein 2-like isoform X1 [K12489]
acap3b (129711540): LOW QUALITY PROTEIN: arf-GAP with coiled-coil, ANK repeat and PH domain-containing protein 3b [K12489]
acap1 (129694237): arf-GAP with coiled-coil, ANK repeat and PH domain-containing protein 1 [K12489]
arap2 (129698667): LOW QUALITY PROTEIN: arf-GAP with Rho-GAP domain, ANK repeat and PH domain-containing protein 2 [K18440]
arap3 (129701500): arf-GAP with Rho-GAP domain, ANK repeat and PH domain-containing protein 3 isoform X1 [K12490]
agap3 (129696094): LOW QUALITY PROTEIN: arf-GAP with GTPase, ANK repeat and PH domain-containing protein 3 [K12491]
agap1 (129698949): arf-GAP with GTPase, ANK repeat and PH domain-containing protein 1 isoform X1 [K12491]
129714769: arf-GAP with GTPase, ANK repeat and PH domain-containing protein 1-like isoform X1 [K12491]
arfgap1 (129707503): ADP-ribosylation factor GTPase-activating protein 1 isoform X1 [K12492]
arfgap2 (129706114): ADP-ribosylation factor GTPase-activating protein 2 isoform X1 [K12493]
129712929: PH and SEC7 domain-containing protein 1-like isoform X1 [K12494]
129701721: PH and SEC7 domain-containing protein 2-like [K12494]
129713421: uncharacterized protein LOC129713421 isoform X1 [K12494]
psd3l (129701172): uncharacterized protein psd3l [K12494]
129706087: LOW QUALITY PROTEIN: IQ motif and SEC7 domain-containing protein 3-like [K12495]
iqsec1b (129704825): IQ motif and SEC7 domain-containing protein 1 isoform X1 [K12495]
129713954: cytohesin-3-like [K18441]
cyth3a (129706934): cytohesin-3 isoform X1 [K18441]
cyth1b (129708249): cytohesin-1b [K18441]
arfgef1 (129696480): brefeldin A-inhibited guanine nucleotide-exchange protein 1 isoform X1 [K18442]
129707489: brefeldin A-inhibited guanine nucleotide-exchange protein 2-like isoform X1 [K18442]
gbf1 (129712967): Golgi-specific brefeldin A-resistance guanine nucleotide exchange factor 1 isoform X1 [K18443]
129710209: ADP-ribosylation factor 1-like [K07937]
129715047: ADP-ribosylation factor 1 [K07937]
129714789: ADP-ribosylation factor 3-like [K07938]
129704463: ADP-ribosylation factor 4-like [K07939]
129707834: ADP-ribosylation factor 5 [K07940]

Compounds on the reference map, across all species
GDP; GTP; 1-Phosphatidyl-1D-myo-inositol 3-phosphate; 1-Phosphatidyl-D-myo-inositol 4,5-bisphosphate; Phosphatidylinositol-3,4,5-trisphosphate; 1-Phosphatidyl-1D-myo-inositol 3,5-bisphosphate

Related pathways
Cytokine-cytokine receptor interaction; Phosphatidylinositol signaling system; SNARE interactions in vesicular transport; Lysosome; TGF-beta signaling pathway
